Organism: Maridesulfovibrio ferrireducens. Proteins placed by automatic annotation (unreviewed entries).

Sub-pathway: protein N(6)-(lipoyl)lysine from octanoyl-[acyl-carrier-protein]
Step 1 of 2: lipoyl(octanoyl) transferase (EC 2.3.1.181). Genes: lipB (SAMN05660337_2726, A0A1G9JC39)
  octanoyl-[ACP] + L-lysyl-[protein] = N(6)-octanoyl-L-lysyl-[protein] + holo-[ACP] + H(+) [RHEA:17665]
Step 2 of 2: lipoyl synthase (EC 2.8.1.8). Genes: lipA (SAMN05660337_2725, A0A1G9JAY6)
  [[Fe-S] cluster scaffold protein carrying a second [4Fe-4S](2+) cluster] + N(6)-octanoyl-L-lysyl-[protein] + 2 oxidized [2Fe-2S]-[ferredoxin] + 2 S-adenosyl-L-methionine + 4 H(+) = [[Fe-S] cluster scaffold protein] + N(6)-[(R)-dihydrolipoyl]-L-lysyl-[protein] + 4 Fe(3+) + 2 hydrogen sulfide + 2 5'-deoxyadenosine + 2 L-methionine + 2 reduced [2Fe-2S]-[ferredoxin] [RHEA:16585]

Pathway: protein lipoylation via endogenous pathway (protein modification) in Maridesulfovibrio ferrireducens.
